Organism: Kribbella jejuensis. Proteins placed by automatic annotation (unreviewed entries).

Sub-pathway: NH(3) and pyruvate from L-alanine
Step 1 of 1: alanine dehydrogenase (EC 1.4.1.1). Genes: FB475_1002 (A0A542ENV6)
  L-alanine + NAD(+) + H2O = pyruvate + NH4(+) + NADH + H(+) [RHEA:18405]

Pathway: L-alanine degradation via dehydrogenase pathway (amino-acid degradation) in Kribbella jejuensis.
